Organism: Propionimicrobium lymphophilum ACS-093-V-SCH5. Proteins placed by automatic annotation (unreviewed entries).

Sub-pathway: IMP from 5-formamido-1-(5-phospho-D-ribosyl)imidazole-4-carboxamide
Step 1 of 1: IMP cyclohydrolase (EC 3.5.4.10); phosphoribosylaminoimidazolecarboxamide formyltransferase (EC 2.1.2.3). Genes: purH (HMPREF9306_00659, S2W034)
  IMP + H2O = 5-formamido-1-(5-phospho-D-ribosyl)imidazole-4-carboxamide [RHEA:18445]
  (6R)-10-formyltetrahydrofolate + 5-amino-1-(5-phospho-beta-D-ribosyl)imidazole-4-carboxamide = 5-formamido-1-(5-phospho-D-ribosyl)imidazole-4-carboxamide + (6S)-5,6,7,8-tetrahydrofolate [RHEA:22192]

Sub-pathway: N(1)-(5-phospho-D-ribosyl)glycinamide from 5-phospho-alpha-D-ribose 1-diphosphate
Step 1 of 2: amidophosphoribosyltransferase (EC 2.4.2.14). Genes: purF (HMPREF9306_02042, S2W292)
  5-phospho-beta-D-ribosylamine + L-glutamate + diphosphate = 5-phospho-alpha-D-ribose 1-diphosphate + L-glutamine + H2O [RHEA:14905]
Step 2 of 2: phosphoribosylamine--glycine ligase (EC 6.3.4.13). Genes: purD (HMPREF9306_01831, S2WI40)
  5-phospho-beta-D-ribosylamine + glycine + ATP = N(1)-(5-phospho-beta-D-ribosyl)glycinamide + ADP + phosphate + H(+) [RHEA:17453]

Sub-pathway: N(2)-formyl-N(1)-(5-phospho-D-ribosyl)glycinamide from N(1)-(5-phospho-D-ribosyl)glycinamide (10-formyl THF route)
Step 1 of 1: phosphoribosylglycinamide formyltransferase 1 (EC 2.1.2.2). Genes: purN (HMPREF9306_00658, S2WKB8)
  N(1)-(5-phospho-beta-D-ribosyl)glycinamide + (6R)-10-formyltetrahydrofolate = N(2)-formyl-N(1)-(5-phospho-beta-D-ribosyl)glycinamide + (6S)-5,6,7,8-tetrahydrofolate + H(+) [RHEA:15053]

Sub-pathway: 5-amino-1-(5-phospho-D-ribosyl)imidazole from N(2)-formyl-N(1)-(5-phospho-D-ribosyl)glycinamide
Step 1 of 2: phosphoribosylformylglycinamidine synthase (EC 6.3.5.3). Genes: purS (HMPREF9306_01827, S2VXQ0), purL (HMPREF9306_01825, S2VZI4)
  N(2)-formyl-N(1)-(5-phospho-beta-D-ribosyl)glycinamide + L-glutamine + ATP + H2O = 2-formamido-N(1)-(5-O-phospho-beta-D-ribosyl)acetamidine + L-glutamate + ADP + phosphate + H(+) [RHEA:17129]
Step 1 of 2: phosphoribosylformylglycinamidine synthase (EC 6.3.5.3); glutaminase (EC 3.5.1.2). Genes: purQ (HMPREF9306_01826, S2WI36)
  N(2)-formyl-N(1)-(5-phospho-beta-D-ribosyl)glycinamide + L-glutamine + ATP + H2O = 2-formamido-N(1)-(5-O-phospho-beta-D-ribosyl)acetamidine + L-glutamate + ADP + phosphate + H(+) [RHEA:17129]
  L-glutamine + H2O = L-glutamate + NH4(+) [RHEA:15889]
Step 2 of 2: phosphoribosylformylglycinamidine cyclo-ligase (EC 6.3.3.1). Genes: purM (HMPREF9306_02041, S2WXG2)
  2-formamido-N(1)-(5-O-phospho-beta-D-ribosyl)acetamidine + ATP = 5-amino-1-(5-phospho-beta-D-ribosyl)imidazole + ADP + phosphate + H(+) [RHEA:23032]

Sub-pathway: 5-amino-1-(5-phospho-D-ribosyl)imidazole-4-carboxylate from 5-amino-1-(5-phospho-D-ribosyl)imidazole (N5-CAIR route)
Step 1 of 2: 5-(carboxyamino)imidazole ribonucleotide synthase (EC 6.3.4.18). Genes: purK (HMPREF9306_01683, S2WWJ0)
  5-amino-1-(5-phospho-beta-D-ribosyl)imidazole + hydrogencarbonate + ATP = 5-carboxyamino-1-(5-phospho-D-ribosyl)imidazole + ADP + phosphate + 2 H(+) [RHEA:19317]
Step 2 of 2: 5-(carboxyamino)imidazole ribonucleotide mutase (EC 5.4.99.18). Genes: purE (HMPREF9306_01682, S2VX92)
  5-carboxyamino-1-(5-phospho-D-ribosyl)imidazole + H(+) = 5-amino-1-(5-phospho-D-ribosyl)imidazole-4-carboxylate [RHEA:13193]

Sub-pathway: 5-amino-1-(5-phospho-D-ribosyl)imidazole-4-carboxamide from 5-amino-1-(5-phospho-D-ribosyl)imidazole-4-carboxylate
Step 1 of 2: phosphoribosylaminoimidazolesuccinocarboxamide synthase (EC 6.3.2.6). Genes: purC (HMPREF9306_01828, S2WX09)
  5-amino-1-(5-phospho-D-ribosyl)imidazole-4-carboxylate + L-aspartate + ATP = (2S)-2-[5-amino-1-(5-phospho-beta-D-ribosyl)imidazole-4-carboxamido]succinate + ADP + phosphate + 2 H(+) [RHEA:22628]
Step 2 of 2: adenylosuccinate lyase (EC 4.3.2.2). Genes: HMPREF9306_01830 (S2VZI6)
  N(6)-(1,2-dicarboxyethyl)-AMP = fumarate + AMP [RHEA:16853]
  (2S)-2-[5-amino-1-(5-phospho-beta-D-ribosyl)imidazole-4-carboxamido]succinate = 5-amino-1-(5-phospho-beta-D-ribosyl)imidazole-4-carboxamide + fumarate [RHEA:23920]

Pathway: IMP biosynthesis via de novo pathway (purine metabolism) in Propionimicrobium lymphophilum ACS-093-V-SCH5.
